MapMan bin: hormone metabolism > ethylene > synthesis-degradation > 1-aminocyclopropane-1-carboxylate synthase
Species: Chlamydomonas reinhardtii
Database: MapMan bin assignment (MapMan 3, JGI v5.5)
Identifier: 17.5.1.1
Parent bin: hormone metabolism > ethylene > synthesis-degradation

Genes assigned to this bin (1):
- CHLRE_06g306400v5 (uncharacterized protein)
